EMBL GEMs Buchnera aphidicola Diuraphis noxia: genome-scale metabolic model of Buchnera aphidicola Diuraphis noxia
Built automatically with CarveMe from the RefSeq genome (Machado et al. 2018, PMID 30192979).

The model has 1079 reactions, 941 metabolites and 216 genes. Metabolites by compartment: cytosol 493, periplasm 246, extracellular space 202.
The model file names no subsystems; reactions are grouped by the subsystem or pathway that their identifiers have in BiGG, VMH, KEGG or MetaCyc, so a group may be only a fragment of its pathway.

Subsystems (reactions, genes):
- Exchange and demand reactions: 204, 0
- Transport, Outer Membrane Porin: 192, 3
- Transport, Inner Membrane: 103, 8
- Cofactor and Prosthetic Group Biosynthesis: 82, 50
- Cell Envelope Biosynthesis: 81, 18
- Nucleotide Salvage Pathway: 56, 19
- Glycerophospholipid metabolism: 49, 1
- Transport: 24, 6
- Alternate Carbon Metabolism: 23, 6
- Inorganic Ion Transport and Metabolism: 22, 1
- Tyrosine, Tryptophan, and Phenylalanine Metabolism: 18, 12
- Transport, extracellular: 16, 2
- Purine and Pyrimidine Biosynthesis: 16, 11
- Threonine and Lysine Metabolism: 14, 10
- Membrane Lipid Metabolism: 12, 6
- Murein Recycling: 12, 3
- Cysteine Metabolism: 12, 13
- Arginine and proline metabolism: 11, 10
- Glycolysis / Gluconeogenesis: 11, 13
- Histidine metabolism: 10, 9
- Pentose phosphate pathway: 10, 9
- Membrane Metabolism: 9, 0
- Valine, leucine, and isoleucine metabolism: 8, 4
- Folate Metabolism: 8, 3
- Murein Biosynthesis: 8, 3
- Methionine Metabolism: 7, 3
- Oxidative Phosphorylation: 6, 14
- Alanine and Aspartate Metabolism: 5, 2
- Fatty Acid Metabolism: 5, 0
- Glycine and Serine Metabolism: 5, 2
- Reactions with no subsystem: 4, 4
- Nitrogen metabolism: 2, 0
- Pyruvate metabolism: 2, 2
- Citric Acid Cycle: 2, 3
- Aromatic Compound degradation: 2, 0
- Nucleotides: 2, 1
- Fatty acid synthesis: 2, 0
- Methylglyoxal Metabolism: 2, 1
- Biomass and maintenance functions: 2, 2
- Sulfur metabolism: 2, 2
- Glycine, serine, alanine, and threonine metabolism: 2, 1
- Aminosugars metabolism: 1, 0
- IMP Biosynthesis: 1, 0
- Tetrahydrobiopterin: 1, 0
- Iron uptake and metabolism: 1, 2
- Calvin cycle/Pentose phosphate pathway: 1, 0
- Butanoate metabolism: 1, 0
- Polyprenyl Metabolism: 1, 1
- Inositol phosphate metabolism: 1, 0
- Oxidoreduction of electron transfer metabolites: 1, 0
- Nitrite metabolism: 1, 1
- Amino Acid Metabolism: 1, 0
- Homogentisate Pathway: 1, 0
- Anaplerotic Reactions: 1, 1
- Propanoate metabolism: 1, 0
- Pyridoxine Metabolism: 1, 0
- Alternate Carbon source: 1, 0

Biomass reaction Biomass reaction: 0.000215957 10-Formyltetrahydrofolate + 0.497466 L-Alanine + 0.000215957 S-Adenosyl-L-methionine + 0.286451 L-Arginine + 0.233442 L-Asparagine + 0.233442 L-Aspartate + 52.4155 ATP + 0.00504062 Calcium + 0.00504062 Chloride + 0.000557809 Coenzyme A + 9.68419e-05 Co2+ + 0.129292 CTP + 0.000686609 Cu2+ + 0.0886878 L-Cysteine + 0.0253397 DATP + 0.0261638 DCTP + 0.0261638 DGTP + 0.0253397 DTTP + 0.000215957 Flavin adenine dinucleotide oxidized + 0.00650293 Fe2+ + 0.00756142 Fe3+ + 0.254849 L-Glutamine + 0.254849 L-Glutamate + 0.59329 Glycine + 0.208303 GTP + 47.0666 H2O + 0.0917461 L-Histidine + 0.281354 L-Isoleucine + 0.189029 Potassium + 0.436303 L-Leucine + 0.332324 L-Lysine + 0.148832 L-Methionine + 0.00840103 Magnesium + 0.000215957 5,10-Methylenetetrahydrofolate + 0.000669178 Mn2+ + 9.68419e-05 Menaquinol 8 + 0.00177318 Nicotinamide adenine dinucleotide + 0.000432883 Nicotinamide adenine dinucleotide phosphate + 0.179414 L-Phenylalanine + 0.214074 L-Proline + 0.000215957 Pyridoxal 5'-phosphate + 0.000215957 Riboflavin + 0.208977 L-Serine + 0.004201 Sulfate + 0.000215957 5,6,7,8-Tetrahydrofolate + 0.000215957 Thiamine diphosphate + 0.245675 L-Threonine + 0.0550478 L-Tryptophan + 0.133541 L-Tyrosine + 0.0968419 Undecaprenyl-diphospho-N-acetylmuramoyl-(N-acetylglucosamine)-L-ala-D-glu-meso-2,6-diaminopimeloyl-D-ala-D-ala + 0.139553 UTP + 0.409798 L-Valine + 0.000330231 Zinc => 52.2462 ADP + 52.2462 H+ + 52.242 Phosphate + 0.749462 Diphosphate